L-fucose degradation in Aquibacillus halophilus

Class: Carbohydrate degradation. Proteins placed by automatic annotation (unreviewed entries).

Sub-pathway: L-lactaldehyde and glycerone phosphate from L-fucose
Step 1 of 3: L-fucose isomerase (EC 5.3.1.25). Genes: fucI (GH741_00070, A0A6A8D955)
  L-fucose = L-fuculose [RHEA:17233]
